Protein glycosylation in Enteractinococcus helveticum

Class: Protein modification. Proteins placed by automatic annotation (unreviewed entries).

Other members. Genes: A6F49_12760 (A0A1B7LYI0)
